DTTP biosynthesis in Anaerohalosphaera lusitana

Class: Pyrimidine metabolism. Proteins placed by automatic annotation (unreviewed entries).

Member: thymidylate synthase (FAD) (EC 2.1.1.148). Genes: thyX (STSP2_01307, A0A1U9NJQ1)
  dUMP + (6R)-5,10-methylene-5,6,7,8-tetrahydrofolate + NADPH + H(+) = dTMP + (6S)-5,6,7,8-tetrahydrofolate + NADP(+) [RHEA:29043]
